Organism: Rubidibacter lacunae KORDI 51-2. Proteins placed by automatic annotation (unreviewed entries).

Member: beta-ketoacyl-[acyl-carrier-protein] synthase III (EC 2.3.1.180); branched-chain beta-ketoacyl-[acyl-carrier-protein] synthase (EC 2.3.1.300). Genes: fabH (KR51_00032140, U5DG76)
  malonyl-[ACP] + acetyl-CoA + H(+) = 3-oxobutanoyl-[ACP] + CO2 + CoA [RHEA:12080]
  2-methylpropanoyl-CoA + malonyl-[ACP] + H(+) = 4-methyl-3-oxopentanoyl-[ACP] + CO2 + CoA [RHEA:42268]
  3-methylbutanoyl-CoA + malonyl-[ACP] + H(+) = 5-methyl-3-oxohexanoyl-[ACP] + CO2 + CoA [RHEA:42272]
  (2S)-2-methylbutanoyl-CoA + malonyl-[ACP] + H(+) = (4S)-4-methyl-3-oxohexanoyl-[ACP] + CO2 + CoA [RHEA:42276]
Member: 3-oxoacyl-[acyl-carrier-protein] reductase (EC 1.1.1.100). Genes: KR51_00012030 (U5DNE3)
  a (3R)-hydroxyacyl-[ACP] + NADP(+) = a 3-oxoacyl-[ACP] + NADPH + H(+) [RHEA:17397]
Member: beta-ketoacyl-[acyl-carrier-protein] synthase I (EC 2.3.1.41); beta-ketoacyl-[acyl-carrier-protein] synthase II (EC 2.3.1.179). Genes: KR51_00025360 (U5DJ15)
  a fatty acyl-[ACP] + malonyl-[ACP] + H(+) = a 3-oxoacyl-[ACP] + holo-[ACP] + CO2 [RHEA:22836]
  (9Z)-hexadecenoyl-[ACP] + malonyl-[ACP] + H(+) = 3-oxo-(11Z)-octadecenoyl-[ACP] + holo-[ACP] + CO2 [RHEA:55040]
Other members. Genes: KR51_00030370 (U5DFW4), acpP (KR51_00025350, U5DH53)

Pathway: fatty acid biosynthesis (lipid metabolism) in Rubidibacter lacunae KORDI 51-2.
